Protein homeostasis > ubiquitin-proteasome system > ubiquitin-fold protein conjugation > Cullin-based ubiquitylation complexes > CUL3-BTB E3 ubiquitin ligase complexes > BTB/POZ substrate adaptor activities > substate adaptor (BPH1)
Avicennia marina, MapMan bin assignment (PLAZA 5.0)

Identifier: 19.2.2.8.2.2.5
Parent bin: Protein homeostasis > ubiquitin-proteasome system > ubiquitin-fold protein conjugation > Cullin-based ubiquitylation complexes > CUL3-BTB E3 ubiquitin ligase complexes > BTB/POZ substrate adaptor activities

Genes assigned to this bin (1):
- MSTRG.13688
